CTP biosynthesis via de novo pathway in Chlorobaculum limnaeum

Class: Pyrimidine metabolism. Proteins placed by automatic annotation (unreviewed entries).

Sub-pathway: UDP from UMP (UMPK route)
Step 1 of 1: UMP kinase (EC 2.7.4.22). Genes: pyrH (BIU88_02070, A0A1D8D0U0)
  UMP + ATP = UDP + ADP [RHEA:24400]

Sub-pathway: CTP from UDP
Step 2 of 2: CTP synthase (glutamine hydrolyzing) (EC 6.3.4.2). Genes: pyrG (BIU88_00285, A0A1D8CV75)
  UTP + L-glutamine + ATP + H2O = CTP + L-glutamate + ADP + phosphate + 2 H(+) [RHEA:26426]
  UTP + NH4(+) + ATP = CTP + ADP + phosphate + 2 H(+) [RHEA:16597]
  L-glutamine + H2O = L-glutamate + NH4(+) [RHEA:15889]
